Fatty acid elongation - Benincasa hispida (wax gourd)
KEGG pathway bhj00062
Organism: Benincasa hispida (wax gourd) (Eukaryotes > Plants > Eudicots > Cucumber family)
Projected from a reference pathway through KEGG orthologs, so not all of it need apply to this organism.
Class: Metabolism > Lipid metabolism

[Reactions]
- trans-2,3-Dehydroacyl-CoA => Acyl-CoA. Acyl-CoA + NADP+ <=> trans-2,3-Dehydroacyl-CoA + NADPH + H+ (R07162, EC 1.3.1.38). Catalysed by mitochondrial enoyl-[acyl-carrier protein] reductase / trans-2-enoyl-CoA reductase: 120082538.
- trans-Hex-2-enoyl-CoA => Hexanoyl-CoA. trans-Hex-2-enoyl-CoA + NADPH + H+ <=> Hexanoyl-CoA + NADP+ (R06985, EC 1.3.1.38). Catalysed by mitochondrial enoyl-[acyl-carrier protein] reductase / trans-2-enoyl-CoA reductase: 120082538.
- trans-Oct-2-enoyl-CoA => Octanoyl-CoA. Octanoyl-CoA + NADP+ <=> trans-Oct-2-enoyl-CoA + NADPH + H+ (R03776, EC 1.3.1.38). Catalysed by mitochondrial enoyl-[acyl-carrier protein] reductase / trans-2-enoyl-CoA reductase: 120082538.
- trans-Dec-2-enoyl-CoA => Decanoyl-CoA. Decanoyl-CoA + NADP+ <=> trans-Dec-2-enoyl-CoA + NADPH + H+ (R04753, EC 1.3.1.38). Catalysed by mitochondrial enoyl-[acyl-carrier protein] reductase / trans-2-enoyl-CoA reductase: 120082538.
- 2-trans-Dodecenoyl-CoA => Lauroyl-CoA. Lauroyl-CoA + NADP+ <=> 2-trans-Dodecenoyl-CoA + NADPH + H+ (R03856, EC 1.3.1.38). Catalysed by mitochondrial enoyl-[acyl-carrier protein] reductase / trans-2-enoyl-CoA reductase: 120082538.
- trans-Tetradec-2-enoyl-CoA => Tetradecanoyl-CoA. Tetradecanoyl-CoA + NADP+ <=> trans-Tetradec-2-enoyl-CoA + NADPH + H+ (R03989, EC 1.3.1.38). Catalysed by mitochondrial enoyl-[acyl-carrier protein] reductase / trans-2-enoyl-CoA reductase: 120082538.
- trans-Hexadec-2-enoyl-CoA => Palmitoyl-CoA. Palmitoyl-CoA + NADP+ <=> trans-Hexadec-2-enoyl-CoA + NADPH + H+ (R01278, EC 1.3.1.38). Catalysed by mitochondrial enoyl-[acyl-carrier protein] reductase / trans-2-enoyl-CoA reductase: 120082538.
- Palmitoyl-CoA => Hexadecanoic acid. Palmitoyl-CoA + H2O <=> CoA + Hexadecanoic acid (R01274, EC 3.1.2.2, 3.1.2.22). Catalysed by acyl-coenzyme A thioesterase 1/2/4: 120092474; palmitoyl-protein thioesterase: 120090383, 120068502.
- Malonyl-CoA + Very-long-chain acyl-CoA => Very-long-chain 3-oxoacyl-CoA. Very-long-chain acyl-CoA + Malonyl-CoA <=> Very-long-chain 3-oxoacyl-CoA + CO2 + CoA (R10825, EC 2.3.1.199). Catalysed by 3-ketoacyl-CoA synthase: KCS7 (120090277), KCS19 (120081149), 120069716, 120081505, 120082037, KCS1 (120070313), KCS11 (120071086), 120082767, 120072283, KCS10 (120085719), 120076586, KCS20 (120087953), 120076666, 120089423.
- Very-long-chain 3-oxoacyl-CoA => Very-long-chain (3R)-3-hydroxyacyl-CoA. Very-long-chain (3R)-3-hydroxyacyl-CoA + NADP+ <=> Very-long-chain 3-oxoacyl-CoA + NADPH + H+ (R10826, EC 1.1.1.330). Catalysed by 17beta-estradiol 17-dehydrogenase / very-long-chain 3-oxoacyl-CoA reductase: KCR2 (120081385), KCR1 (120076536).
- Very-long-chain (3R)-3-hydroxyacyl-CoA => Very-long-chain trans-2,3-dehydroacyl-CoA. Very-long-chain (3R)-3-hydroxyacyl-CoA <=> Very-long-chain trans-2,3-dehydroacyl-CoA + H2O (R10827, EC 4.2.1.134). Catalysed by very-long-chain (3R)-3-hydroxyacyl-CoA dehydratase: 120087868, PAS2 (120090036).
- Very-long-chain trans-2,3-dehydroacyl-CoA => Long-chain acyl-CoA. Very-long-chain acyl-CoA + NADP+ <=> Very-long-chain trans-2,3-dehydroacyl-CoA + NADPH + H+ (R10828, EC 1.3.1.93). Catalysed by very-long-chain enoyl-CoA reductase: CER10 (120079933), 120069885.
- Long-chain acyl-CoA => Long-chain fatty acid. Long-chain acyl-CoA + H2O <=> Long-chain fatty acid + CoA (R09450, EC 3.1.2.2). Catalysed by acyl-coenzyme A thioesterase 1/2/4: 120092474.

[Modules complete in this genome]
- Fatty acid elongation in endoplasmic reticulum (M00415)
